Ether lipid biosynthesis
Gallus gallus pathway, WikiPathways WP5275
This pathway was inferred from Homo sapiens pathway WP5275.gpml (WP5275_r142523) with a 82.0% conversion rate.
Classified as: rhizomelic chondrodysplasia punctata type 5; rhizomelic chondrodysplasia punctata type 1; lipid metabolic pathway; Zellweger syndrome; rhizomelic chondrodysplasia punctata; rhizomelic chondrodysplasia punctata type 2; classic metabolic pathway; rhizomelic chondrodysplasia punctata type 3; peroxisome biogenesis disorder 1A; Zellweger syndrome pathway; ether lipid metabolic pathway

Ether lipid biosynthesis in humans.

Ether lipids (e.g. plasmalogens), are peroxisome-derived glycerophospholipids where the hydrocarbon chain at the sn-1 position of the glycerol backbone is attached by an ether bond (single bond between carbon and oxygen atom). Ether lipids are used to form non-lamellar inverted hexagonal structures in model membranes (indicating they could facilitate membrane fusion processes). Lipid raft microdomains (cholesterol-rich membrane regions involved in cellular signaling) rely on ether lipids for their organization and stability. [PMID:28523433].

The pathway knowledge depicted in this model stems from Robert C. Murphy, who endorsed version r123734.

Metabolic conversion missing an identifier from Rhea have been visualized with double line thickness.

Steps of the pathway:
- [Fatty acid biosynthesis] leads to Fatty acid
- Fatty acid is converted to Acyl-CoA (catalysed by ACS; "fatty acids are first activated to fatty acyl-CoAs by an acyl-CoA synthetase (ACS) associated with the peroxisomal membrane." [PMID:28523433]; PMID 28523433)
- Acyl-CoA -- Acyl-CoA
- Acyl-CoA is converted to Fatty alcohol + PFCRD (catalysed by (FAR1, FAR2); Rhea 52717; PMID 15220348, 28523433)
- Acyl-CoA + DHAP is converted to Acyl-GnP + Coenzyme A + RCDP2 (catalysed by PDCD2; Rhea 17658; PMID 15687349)
- Fatty alcohol -- Fatty alcohol
- Acyl-GnP + Fatty alcohol is converted to Alkyl-GnP + Fatty acid + RCDP3 (catalysed by AGPS; Rhea 36172; PMID 8399344)
- Acyl-GnP -- Acyl-GnP (catalysed by DHRS7B; PMID 28523433)
- Alkyl-GnP -- Alkyl-GnP (catalysed by DHRS7B; PMID 28523433)
- Alkyl-GnP is converted to LPA-O (catalysed by UNIDENTIFIED, DHRS7B; Rhea 36176; PMID 28523433)
- LPA-O + Acyl-CoA is converted to PA-O + Coenzyme A (catalysed by LPCAT1; Rhea 36236)
- PA-O is converted to DG-O (catalysed by (LPIN3, LPIN1, LPIN2); Rhea 36240; Rhea ID matching based on EC-code overlap.; PMID 20231281)
- DG-O is converted to PE-O (catalysed by CEPT1; Rhea 36188; PMID 10191259)
- DG-O is converted to PC-O (catalysed by CEPT1; Rhea 36180; PMID 10191259)
- DG-O is converted to GalEAG (catalysed by UGT8; Rhea 13094; Reaction does not seem to be represented in Rhea, nor linked from UniProt to Rhea.; PMID 10801776)
- PE-O is converted to PE-P (catalysed by PEDS1; Rhea 22957; PMID 32209662, 31604315, 33859415)
- PE-O is converted to Fatty Aldehyde (catalysed by AGMO)
- PE-P is converted to LPE-P
- LPE-P is converted to MG-P
- MG-P is converted to LPA-P
- LPA-P is converted to PA-P
- PA-P is converted to DG-Plasmalogen
- DG-Plasmalogen is converted to PC-Plasmalogen
- Fatty Aldehyde is converted to Fatty Acid (catalysed by ALDH3A2)
- PC-O is converted to Fatty Aldehyde (catalysed by AGMO)
- GalEAG is converted to Seminolipid (catalysed by GAL3ST1; Rhea 41745; PMID 8830034)
- Seminolipid is converted to GalEAG (catalysed by ARSA; Rhea 21301; PMID 237979)
- Acyl-GnP is converted to LPA (catalysed by DHRS7B; PMID 28523433)
- organelle needs (PEX1, PEX3, PEX16, PEX19) (PMID 28523433)
- organelle leads to Neonatal adrenoleukodystrophy (dashed line)
- organelle leads to Zellweger syndrome (dashed line)
- PEX5L leads to RCDP5 (dashed line)
- AGPS -- AGPS + RCDP1 + RCDP5 (requires PEX7; stimulated by (PEX5L, PEX7); PMID 28523433)
- 1-O-alkyl-sn-glycerol is converted to LPA-O (catalysed by DGKQ; Rhea 16938)

Gene products (23): DHRS7B, LPIN3, PDCD2, PEX1, AGMO, ARSA, ALDH3A2, PEDS1, LPCAT1, AGPS, PEX5L, PEX7, GAL3ST1, LPIN1, DGKQ, UGT8, LPIN2, CEPT1, FAR1, FAR2, PEX3, PEX16, PEX19

Small molecules: PC-Plasmalogen (LIPID MAPS LMGP01030000), DG-O (LIPID MAPS LMGL02020000), Acyl-CoA (LIPID MAPS LMFA07050000), MG-P (LIPID MAPS LMGL01030000), Alkyl-GnP (LIPID MAPS LMGP22020000), Fatty acid (LIPID MAPS LMFA01010000), LPA (LIPID MAPS LMGP10050000), Acyl-GnP (LIPID MAPS LMGP22010000), Coenzyme A (ChEBI 15346), Fatty Acid (LIPID MAPS LMFA01010000), LPA-P (LIPID MAPS LMGP10070000), LPA-O (LIPID MAPS LMGP10060000), DG-Plasmalogen (LIPID MAPS LMGL02040000), GalEAG (LIPID MAPS LMGL050200A0), 1-O-alkyl-sn-glycerol (LIPID MAPS LMGL0102000), PA-P (LIPID MAPS LMGP10030000), PC-O (LIPID MAPS LMGP01020000), PE-O (LIPID MAPS LMGP02020000), PA-O (LIPID MAPS LMGP10020000), PE-P (LIPID MAPS LMGP02030000), Fatty Aldehyde (LIPID MAPS LMFA06000000), Fatty alcohol (LIPID MAPS LMFA05000000), DHAP (ChEBI 16108), Seminolipid (LIPID MAPS LMGL05020000), LPE-P (LIPID MAPS LMGP02070000), Fatty acid (CHEBI:57560)

Linked pathways: Fatty acid biosynthesis
Diagram labels: Required for normal assembly and functions of peroxisomes; Peroxisome; Uncertain if PexRAP is used as transporter, catalyzer, or both.; Endoplasmic reticulum
Notes on components:
- UNIDENTIFIED: Putative EC number as found in RHGEA entry https://www.rhea-db.org/rhea/36175
- DHRS7B: AKA an acyl/alkyl DHAP reductase; "identified this gene as dhrs7b and renamed the protein PexRAP (for peroxisomal reductase activating PPARγ)" [PMID:28523433]
- ACS: AKA acyl-CoA synthetase; composed of two subunits.
- PDCD2: AKA glyceronephosphate O-acyltransferase
- PE-P: AKA PE-Plasmalogen
- PEX5L: AKA Pex5 long isoform; "While both the long and short Pex5 isoforms recognize PTS1-containing proteins, Pex5L is a co-receptor with Pex7 for the import of PTS2-containing proteins, and its loss results only in impaired PTS2-tagged protein import" [PMID:28523433]. AGPS contains a PTS2 domain (type-2 peroxisomal targeting signal). [PMID:31751594]
- PEX7: AKA peroxisomal import receptor for proteins, including AGPS [PMID:28523433]
- DHAP: aka dihydroxyacetone phosphate
- FAR1: AKA fatty acyl-CoA reductase.
- FAR2: AKA fatty acyl-CoA reductase.
Literature for components:
- DHRS7B: PMID 22863804
- PDCD2: PMID 9459311, 9536089
- ARSA: PMID 237979
- ALDH3A2: PMID 25047030
- UGT8: PMID 10801776
References:
- Han GS et al. (2010) Characterization of the human LPIN1-encoded phosphatidate phosphatase isoforms. J Biol Chem. PMID 20231281
- Thai TP et al. (1997) Ether lipid biosynthesis: isolation and molecular characterization of human dihydroxyacetonephosphate acyltransferase. FEBS Lett. PMID 9459311
- Yamaguchi S et al. (1975) Deficiency of seminolipid sulphatase activity in brain tissue of metachromatic leucodystrophy. J Neurochem. PMID 237979
- Ofman R et al. (1998) Acyl-CoA:dihydroxyacetonephosphate acyltransferase: cloning of the human cDNA and resolution of the molecular basis in rhizomelic chondrodysplasia punctata type 2. Hum Mol Genet. PMID 9536089
- Honke K et al. (1996) Purification and characterization of 3'-phosphoadenosine-5'-phosphosulfate:GalCer sulfotransferase from human renal cancer cells. J Biochem. PMID 8830034
- Henneberry AL et al. (1999) Cloning and expression of a human choline/ethanolaminephosphotransferase: synthesis of phosphatidylcholine and phosphatidylethanolamine. Biochem J. PMID 10191259
- Liu D et al. (2005) Role of dihydroxyacetonephosphate acyltransferase in the biosynthesis of plasmalogens and nonether glycerolipids. J Lipid Res. PMID 15687349
- (2025) ACAD10 encodes two orphan enzymes in the ether lipid biosynthetic and salvage pathways 10.1101/2025.09.10.675409.
- Keller MA et al. (2014) A gatekeeper helix determines the substrate specificity of Sjögren-Larsson Syndrome enzyme fatty aldehyde dehydrogenase. Nat Commun. PMID 25047030
- Wainberg M et al. (2021) A genome-wide atlas of co-essential modules assigns function to uncharacterized genes. Nat Genet. PMID 33859415
- Zomer AW et al. (1993) Ether lipid synthesis: purification and identification of alkyl dihydroxyacetone phosphate synthase from guinea-pig liver. Biochim Biophys Acta. PMID 8399344
- Fujimoto H et al. (2000) Requirement of seminolipid in spermatogenesis revealed by UDP-galactose: Ceramide galactosyltransferase-deficient mice. J Biol Chem. PMID 10801776
- Werner ER et al. (2020) TheTMEM189gene encodes plasmanylethanolamine desaturase which introduces the characteristic vinyl ether double bond into plasmalogens. Proc Natl Acad Sci U S A. PMID 32209662
- Irfan J Lodhi et al. (2012) Inhibiting adipose tissue lipogenesis reprograms thermogenesis and PPARγ activation to decrease diet-induced obesity Cell Metab.. PMID 22863804
- Cheng JB et al. (2004) Mammalian wax biosynthesis. I. Identification of two fatty acyl-Coenzyme A reductases with different substrate specificities and tissue distributions. J Biol Chem. PMID 15220348
- Gallego-García A et al. (2019) A bacterial light response reveals an orphan desaturase for human plasmalogen synthesis. Science. PMID 31604315
- Ferdinandusse S et al. (2021) An autosomal dominant neurological disorder caused by de novo variants in FAR1 resulting in uncontrolled synthesis of ether lipids. Genet Med. PMID 33239752
- John M. Dean et al. (2018) Structural and functional roles of ether lipids Protein Cell.. PMID 28523433